Organism: Amaricoccus solimangrovi. Proteins placed by automatic annotation (unreviewed entries).

Sub-pathway: GDP-L-fucose from GDP-alpha-D-mannose
Step 2 of 2: GDP-L-fucose synthase (EC 1.1.1.271). Genes: fcl (FJM51_13145, A0A501WNI9)
  GDP-beta-L-fucose + NADP(+) = GDP-4-dehydro-alpha-D-rhamnose + NADPH + H(+) [RHEA:18885]

Pathway: GDP-L-fucose biosynthesis via de novo pathway (nucleotide-sugar biosynthesis) in Amaricoccus solimangrovi.
